Aminoacyl-tRNA biosynthesis in Anopheles gambiae str. PEST
Subsystem of Path2Models BMID000000141627, a genome-scale metabolic model of Anopheles gambiae str. PEST. It holds 25 reactions and 84 genes.
The model assigns no subsystems; reactions are grouped by the KEGG pathway of their KEGG reaction, so a group may be only a fragment of its pathway. Arrows are two-way because the pipeline did not curate directions.

1. selenophosphate:O-phospho-L-seryl-tRNA(Sec) selenium transferase (MNXR60697_i), EC 2.9.1.2
   selenophosphate + H2O + O-Phosphoseryl-tRNA(Sec) <=> 2 phosphate + L-selenocysteinyl-tRNA(Sec)  (intracellular)
   Genes: AgaP_AGAP003527

2. 10-Formyltetrahydrofolate:L-methionyl-tRNA N-formyltransferase (MNXR55425_i), EC 2.1.2.9
   (6S)-5,6,7,8-tetrahydrofolate + N-formylmethionyl-tRNA(fMet) <=> 10-formyltetrahydrofolate(2-) + Met-tRNA(Met)  (intracellular)
   Genes: AgaP_AGAP000398

3. L-Methionine:tRNAMet ligase (AMP-forming) (MNXR48613_i), EC 6.1.1.10
   H(+) + diphosphate(3-) + AMP + Met-tRNA(Met) <=> ATP + L-methionine zwitterion + tRNA(Met)  (intracellular)
   Genes: AgaP_AGAP002383 or AgaP_AGAP007891 or MetaCyc_GDCH_20578_MONOMER or MetaCyc_GDCH_26972_MONOMER

4. L-Cysteine:tRNA(Cys) ligase (AMP-forming) (MNXR55176_i), EC 6.1.1.16
   H(+) + ATP + L-cysteine zwitterion + tRNA(Cys) <=> diphosphate(3-) + AMP + L-cysteinyl-tRNA(Cys)  (intracellular)
   Genes: AgaP_AGAP011821 or AgaP_AGAP012283 or MetaCyc_GDCH_24777_MONOMER or MetaCyc_GDCH_25245_MONOMER

5. L-glutamate:tRNA(Glu) ligase (AMP-forming) (MNXR48752_i), EC 6.1.1.17, 6.1.1.24
   ATP + L-glutamate + tRNA(Glu) <=> diphosphate(3-) + AMP + L-glutamyl-tRNA(Glu)  (intracellular)
   Genes: AgaP_AGAP002570 or AgaP_AGAP002945 or MetaCyc_GDCH_27728_MONOMER or MetaCyc_GDCH_27210_MONOMER

6. Glu-tRNA(Gln):L-glutamine amido-ligase(ADP-forming) (MNXR59559_i), EC 6.3.5.7
   H2O + ATP + L-glutamine zwitterion + L-glutamyl-tRNA(Glu) <=> 2 H(+) + ADP + L-glutamate + Gln-tRNA(Gln) + phosphate  (intracellular)
   Genes: MetaCyc_GDCH_29172_MONOMER

7. L-Glutamine:tRNA(Gln) ligase (AMP-forming) (MNXR35885_i), EC 6.1.1.18
   H(+) + diphosphate(3-) + AMP + Gln-tRNA(Gln) <=> ATP + L-glutamine zwitterion + tRNA(Gln)  (intracellular)
   Genes: AgaP_AGAP010267 or MetaCyc_GDCH_23189_MONOMER

8. L-Glutamate:tRNA(Gln) ligase (AMP-forming) (MNXR59509_i), EC 6.1.1.24
   H(+) + ATP + tRNA(Gln) + L-glutamate <=> diphosphate(3-) + AMP + L-glutamyl-tRNA(Glu)  (intracellular)

9. L-Isoleucine:tRNA(Ile) ligase (AMP-forming) (MNXR48610_i), EC 6.1.1.5
   H(+) + diphosphate(3-) + AMP + L-isoleucyl-tRNA(Ile) <=> L-isoleucine zwitterion + ATP + tRNA(Ile)  (intracellular)
   Genes: AgaP_AGAP002101 or AgaP_AGAP003156 or MetaCyc_GDCH_26632_MONOMER or MetaCyc_GDCH_28021_MONOMER

10. L-Asparagine:tRNA(Asn) ligase (AMP-forming) (MNXR48605_i), EC 6.1.1.22
   H(+) + diphosphate(3-) + AMP + Asn-tRNA(Asn) <=> L-asparagine zwitterion + ATP + tRNA(Asn)  (intracellular)
   Genes: AgaP_AGAP001276 or AgaP_AGAP002969 or MetaCyc_GDCH_25614_MONOMER or MetaCyc_GDCH_27756_MONOMER

11. L-Histidine:tRNA(His) ligase (AMP-forming) (MNXR48609_i), EC 6.1.1.21
   H(+) + diphosphate(3-) + AMP + L-histidyl-tRNA(His) <=> L-histidine zwitterion + ATP + tRNA(His)  (intracellular)
   Genes: AgaP_AGAP000735 or AgaP_AGAP002294 or MetaCyc_GDCH_19347_MONOMER or MetaCyc_GDCH_19346_MONOMER or MetaCyc_GDCH_26864_MONOMER

12. L-Phenylalanine:tRNA(Ala) ligase (AMP-forming) (MNXR48614_i), EC 6.1.1.20
   H(+) + diphosphate(3-) + AMP + L-phenylalanyl-tRNA(Phe) <=> ATP + tRNA(Phe) + L-phenylalanine  (intracellular)
   Genes: AgaP_AGAP002653 or AgaP_AGAP003517 or AgaP_AGAP012096 or MetaCyc_GDCH_24418_MONOMER or MetaCyc_GDCH_28481_MONOMER or MetaCyc_GDCH_25055_MONOMER or MetaCyc_GDCH_27334_MONOMER or MetaCyc_GDCH_28482_MONOMER

13. L-Arginine:tRNA(Arg) ligase (AMP-forming) (MNXR48603_i), EC 6.1.1.19
   2 H(+) + diphosphate(3-) + AMP + Arg-tRNA(Arg) <=> ATP + L-argininium(1+) + tRNA(Arg)  (intracellular)
   Genes: AgaP_AGAP004708 or AgaP_AGAP010086 or MetaCyc_GDCH_27986_MONOMER or MetaCyc_GDCH_22957_MONOMER or MetaCyc_GDCH_29991_MONOMER

14. glycine:tRNA(Gly) ligase (AMP-forming) (MNXR48608_i), EC 6.1.1.14
   H(+) + diphosphate(3-) + AMP + glycyl-tRNA(Gly) <=> glycine + ATP + tRNA(Gly)  (intracellular)
   Genes: AgaP_AGAP008604 or MetaCyc_GDCH_19645_MONOMER or MetaCyc_GDCH_21407_MONOMER

15. L-Aspartate:tRNA(Asp) ligase (AMP-forming) (MNXR55086_i), EC 6.1.1.12, 6.1.1.23
   ATP + L-aspartate(1-) + tRNA(Asp) <=> diphosphate(3-) + AMP + L-aspartyl-tRNA(Asn)  (intracellular)
   Genes: AgaP_AGAP005576 or AgaP_AGAP007844 or MetaCyc_GDCH_27756_MONOMER or MetaCyc_GDCH_25614_MONOMER or MetaCyc_GDCH_20511_MONOMER or MetaCyc_GDCH_31033_MONOMER

16. L-Serine:tRNA(Ser) ligase (AMP-forming) (MNXR48615_i), EC 6.1.1.11
   H(+) + diphosphate(3-) + AMP + L-seryl-tRNA(Ser) <=> ATP + L-serine + tRNA(Ser)  (intracellular)
   Genes: AgaP_AGAP000991 or AgaP_AGAP008265 or MetaCyc_GDCH_19657_MONOMER or MetaCyc_GDCH_21050_MONOMER

17. L-serine:tRNASec ligase (AMP-forming) (MNXR60695_i), EC 6.1.1.11
   H(+) + ATP + L-serine + tRNA(Sec) <=> diphosphate(3-) + AMP + L-seryl-tRNA(Sec)  (intracellular)
   Genes: AgaP_AGAP000991 or AgaP_AGAP008265 or MetaCyc_GDCH_19657_MONOMER or MetaCyc_GDCH_21050_MONOMER

18. L-Valine:tRNAVal ligase (AMP-forming) (MNXR50045_i), EC 6.1.1.9
   H(+) + diphosphate(3-) + AMP + L-valyl-tRNA(Val) <=> L-valine zwitterion + ATP + tRNA(Val)  (intracellular)
   Genes: AgaP_AGAP006624 or AgaP_AGAP010420 or MetaCyc_GDCH_23346_MONOMER or MetaCyc_GDCH_32221_MONOMER

19. L-Alanine:tRNA(Ala) ligase (AMP-forming) (MNXR39686_i), EC 6.1.1.7
   H(+) + diphosphate(3-) + AMP + Ala-tRNA(Ala) <=> ATP + L-alanine zwitterion + tRNA(Ala)  (intracellular)
   Genes: AgaP_AGAP006997 or AgaP_AGAP009701 or MetaCyc_GDCH_28322_MONOMER or MetaCyc_GDCH_22551_MONOMER or MetaCyc_GDCH_32634_MONOMER

20. L-Lysine:tRNALys ligase (AMP-forming) (MNXR55679_i), EC 6.1.1.6
   H(+) + ATP + L-lysinium(1+) + MNXM95609 <=> diphosphate(3-) + AMP + L-lysyl-tRNA(Lys)  (intracellular)
   Genes: AgaP_AGAP000325 or AgaP_AGAP007858 or MetaCyc_GDCH_18869_MONOMER or MetaCyc_GDCH_18868_MONOMER or MetaCyc_GDCH_20533_MONOMER

21. L-Leucine:tRNA(Leu) ligase (AMP-forming) (MNXR48611_i), EC 6.1.1.4
   H(+) + diphosphate(3-) + AMP + Leu-tRNA(Leu) <=> L-leucine zwitterion + ATP + tRNA(Leu)  (intracellular)
   Genes: AgaP_AGAP002014 or AgaP_AGAP008297 or MetaCyc_GDCH_21087_MONOMER or MetaCyc_GDCH_26521_MONOMER

22. L-Threonine:tRNA(Thr) ligase (AMP-forming) (MNXR48616_i), EC 6.1.1.3
   H(+) + diphosphate(3-) + AMP + L-threonyl-tRNA(Thr) <=> L-threonine zwitterion + ATP + tRNA(Thr)  (intracellular)
   Genes: AgaP_AGAP008929 or MetaCyc_GDCH_21742_MONOMER

23. L-Tryptophan -tRNA(Trp) ligase (AMP-forming) (MNXR48617_i), EC 6.1.1.2
   H(+) + diphosphate(3-) + AMP + L-tryptophyl-tRNA(Trp) <=> ATP + tRNA(Trp) + L-tryptophan zwitterion  (intracellular)
   Genes: AgaP_AGAP003315 or AgaP_AGAP011744 or MetaCyc_GDCH_24698_MONOMER or MetaCyc_GDCH_28205_MONOMER

24. L-Tyrosine:tRNA(Tyr) ligase (AMP-forming) (MNXR39679_i), EC 6.1.1.1
   H(+) + diphosphate(3-) + AMP + L-tyrosyl-tRNA(Tyr) <=> ATP + L-tyrosine zwitterion + tRNA(Tyr)  (intracellular)
   Genes: AgaP_AGAP000012 or AgaP_AGAP003003 or MetaCyc_GDCH_18509_MONOMER or MetaCyc_GDCH_27812_MONOMER

25. L-proline:tRNA(Pro) ligase (AMP-forming) (MNXR39691_i), EC 6.1.1.15
   H(+) + diphosphate(3-) + AMP + L-prolyl-tRNA(Pro) <=> L-proline + ATP + tRNA(Pro)  (intracellular)
   Genes: AgaP_AGAP002945 or AgaP_AGAP003589 or MetaCyc_GDCH_27728_MONOMER or MetaCyc_GDCH_28574_MONOMER

Genes: AgaP_AGAP003527, AgaP_AGAP000398, AgaP_AGAP002570, AgaP_AGAP002945, MetaCyc_GDCH_27728_MONOMER, MetaCyc_GDCH_27210_MONOMER, AgaP_AGAP002101, AgaP_AGAP003156, MetaCyc_GDCH_26632_MONOMER, MetaCyc_GDCH_28021_MONOMER, AgaP_AGAP001276, AgaP_AGAP002969, MetaCyc_GDCH_25614_MONOMER, MetaCyc_GDCH_27756_MONOMER, AgaP_AGAP000735, AgaP_AGAP002294, MetaCyc_GDCH_19347_MONOMER, MetaCyc_GDCH_19346_MONOMER, MetaCyc_GDCH_26864_MONOMER, AgaP_AGAP002653, AgaP_AGAP003517, AgaP_AGAP012096, MetaCyc_GDCH_24418_MONOMER, MetaCyc_GDCH_28481_MONOMER, MetaCyc_GDCH_25055_MONOMER, MetaCyc_GDCH_27334_MONOMER, MetaCyc_GDCH_28482_MONOMER, AgaP_AGAP004708, AgaP_AGAP010086, MetaCyc_GDCH_27986_MONOMER, MetaCyc_GDCH_22957_MONOMER, MetaCyc_GDCH_29991_MONOMER, AgaP_AGAP010267, MetaCyc_GDCH_23189_MONOMER, AgaP_AGAP011821, AgaP_AGAP012283, MetaCyc_GDCH_24777_MONOMER, MetaCyc_GDCH_25245_MONOMER, AgaP_AGAP008604, MetaCyc_GDCH_19645_MONOMER, MetaCyc_GDCH_21407_MONOMER, AgaP_AGAP005576, AgaP_AGAP007844, MetaCyc_GDCH_20511_MONOMER, MetaCyc_GDCH_31033_MONOMER, AgaP_AGAP000991, AgaP_AGAP008265, MetaCyc_GDCH_19657_MONOMER, MetaCyc_GDCH_21050_MONOMER, AgaP_AGAP002383, AgaP_AGAP007891, MetaCyc_GDCH_20578_MONOMER, MetaCyc_GDCH_26972_MONOMER, AgaP_AGAP006624, AgaP_AGAP010420, MetaCyc_GDCH_23346_MONOMER, MetaCyc_GDCH_32221_MONOMER, AgaP_AGAP006997, AgaP_AGAP009701, MetaCyc_GDCH_28322_MONOMER, MetaCyc_GDCH_22551_MONOMER, MetaCyc_GDCH_32634_MONOMER, AgaP_AGAP000325, AgaP_AGAP007858, MetaCyc_GDCH_18869_MONOMER, MetaCyc_GDCH_18868_MONOMER, MetaCyc_GDCH_20533_MONOMER, AgaP_AGAP002014, AgaP_AGAP008297, MetaCyc_GDCH_21087_MONOMER, MetaCyc_GDCH_26521_MONOMER, AgaP_AGAP008929, MetaCyc_GDCH_21742_MONOMER, AgaP_AGAP003315, AgaP_AGAP011744, MetaCyc_GDCH_24698_MONOMER, MetaCyc_GDCH_28205_MONOMER, AgaP_AGAP000012, AgaP_AGAP003003, MetaCyc_GDCH_18509_MONOMER, MetaCyc_GDCH_27812_MONOMER, AgaP_AGAP003589, MetaCyc_GDCH_28574_MONOMER, MetaCyc_GDCH_29172_MONOMER